ecMitoYeast (mitoYeast-GEM): genome-scale metabolic model of Saccharomyces cerevisiae S288C
The Consensus Genome-Scale Metabolic Model of Yeast

The model has 8529 reactions, 4571 metabolites and 1188 genes. Metabolites by compartment: cytoplasm 2079, mitochondrion 478, endoplasmic reticulum membrane 319, extracellular 257, mitochondrial membrane 241, lipid particle 215, cell envelope 185, endoplasmic reticulum 158, peroxisome 134, nucleus 88, Golgi membrane 87, vacuolar membrane 86, Golgi 72, mitochondrial outer membrane 62, vacuole 57, mitochondrial intermembrane space 53.

Subsystems (reactions, genes):
- Reactions with no subsystem: 4698, 1182
- Biosynthesis of secondary metabolites: 1115, 292
- Glycerophospholipid metabolism: 1018, 41
- Glycerolipid metabolism: 731, 29
- Biosynthesis of antibiotics: 534, 219
- Exchange and demand reactions: 488, 0
- Phosphatidylinositol signaling system: 400, 23
- Steroid biosynthesis: 374, 25
- Inositol phosphate metabolism: 371, 22
- Biosynthesis of amino acids: 263, 122
- Carbon metabolism: 233, 107
- Gluconeogenesis: 202, 60
- Glycolysis: 202, 60
- Fatty acid degradation: 188, 19
- Fatty acid metabolism: 184, 23
- Peroxisome: 159, 21
- Purine metabolism: 156, 62
- Pyrimidine metabolism: 107, 37
- Sphingolipid metabolism: 100, 16
- Fatty acid biosynthesis: 100, 12
- 2-Oxocarboxylic acid metabolism: 98, 36
- Biosynthesis of unsaturated fatty acids: 92, 11
- Cysteine and methionine metabolism: 85, 40
- Terpenoid backbone biosynthesis: 83, 15
- Tyrosine metabolism: 82, 17
- Pyruvate metabolism: 74, 43
- Starch and sucrose metabolism: 71, 40
- Glycine, serine and threonine metabolism: 69, 36
- Glutathione metabolism: 67, 27
- Pentose phosphate pathway: 66, 25
- Amino sugar and nucleotide sugar metabolism: 64, 26
- Autophagy - yeast: 62, 13
- Valine, leucine and isoleucine degradation: 60, 19
- Citrate cycle (TCA cycle): 56, 34
- Fatty acid elongation: 54, 8
- MAPK signaling pathway - yeast: 53, 13
- Galactose metabolism: 53, 21
- Glyoxylate and dicarboxylate metabolism: 50, 30
- One carbon pool by folate: 48, 20
- Fructose and mannose metabolism: 46, 20
- Alanine, aspartate and glutamate metabolism: 45, 26
- Phenylalanine, tyrosine and tryptophan biosynthesis: 45, 19
- Nicotinate and nicotinamide metabolism: 45, 24
- Tryptophan metabolism: 43, 22
- Arginine and proline metabolism: 40, 17
- Aminoacyl-tRNA biosynthesis: 40, 37
- Phenylalanine metabolism: 39, 11
- Valine, leucine and isoleucine biosynthesis: 38, 12
- Pantothenate and CoA biosynthesis: 36, 17
- Pentose and glucuronate interconversions: 36, 13
- Arginine biosynthesis: 34, 16
- Phosphonate and phosphinate metabolism: 34, 4
- Histidine metabolism: 31, 13
- Lysine biosynthesis: 31, 15
- Propanoate metabolism: 31, 21
- beta-Alanine metabolism: 29, 12
- Selenocompound metabolism: 25, 16
- Thiamine metabolism: 25, 13
- Endocytosis: 24, 2
- Oxidative phosphorylation: 23, 31
- Lysine degradation: 21, 13
- Sulfur metabolism: 19, 15
- Ubiquinone and other terpenoid-quinone biosynthesis: 19, 11
- Glycosylphosphatidylinositol (GPI)-anchor biosynthesis: 18, 9
- RNA degradation: 18, 7
- Phagosome: 18, 17
- Folate biosynthesis: 17, 9
- Mitophagy - yeast: 16, 1
- AGE-RAGE signaling pathway in diabetic complications: 16, 1
- Riboflavin metabolism: 15, 12
- Butanoate metabolism: 14, 8
- Porphyrin and chlorophyll metabolism: 14, 13
- Other types of O-glycan biosynthesis: 14, 13
- Biotin metabolism: 11, 6
- ABC transporters: 10, 2
- Longevity regulating pathway - multiple species: 10, 9
- Various types of N-glycan biosynthesis: 10, 9
- Vitamin B6 metabolism: 9, 4
- Autophagy - other: 8, 2
- C5-Branched dibasic acid metabolism: 7, 3
- Nitrogen metabolism: 6, 5
- Meiosis - yeast: 5, 22
- Cell cycle - yeast: 5, 4
- Mannose type O-glycan biosynthesis: 5, 5
- Synthesis and degradation of ketone bodies: 3, 2
- Monobactam biosynthesis: 3, 3
- N-Glycan biosynthesis: 3, 3
- Taurine and hypotaurine metabolism: 3, 3
- Sulfur relay system: 3, 3
- Sesquiterpenoid and triterpenoid biosynthesis: 3, 2
- Atrazine degradation: 2, 1
- Carbapenem biosynthesis: 2, 2

Biomass reaction biomass pseudoreaction: 55.3 ATP + 55.3 H2O + lipid + protein + carbohydrate + RNA + DNA + cofactor + ion => 55.3 ADP + biomass + 55.3 H+ + 55.3 phosphate